Pathway: Chloroalkane and chloroalkene degradation - Exiguobacterium sibiricum
KEGG pathway esi00625
Organism: Exiguobacterium sibiricum (Prokaryotes > Bacteria > Bacilli > Exiguobacterium)
Derived from the reference map by orthology, which does not show that the pathway is active here.
Class: Metabolism > Xenobiotics biodegradation and metabolism

[Reactions]
* Chloroacetaldehyde => Chloroacetic acid. Chloroacetaldehyde + NAD+ + H2O <=> Chloroacetic acid + NADH + H+ (R05286, EC 1.2.1.3). Catalysed by aldehyde dehydrogenase (NAD+): Exig_0395, Exig_0530, Exig_0591.
* Chloroacetic acid => Glycolate. Chloroacetic acid + H2O <=> Glycolate + Hydrochloric acid (R05287, EC 3.8.1.2). Catalysed by 2-haloacid dehalogenase: Exig_0162, Exig_2796.
* trans-3-Chloro-2-propene-1-ol => trans-3-Chloroallyl aldehyde. trans-3-Chloro-2-propene-1-ol + NAD+ <=> trans-3-Chloroallyl aldehyde + NADH + H+ (R05233, EC 1.1.1.1). Catalysed by S-(hydroxymethyl)glutathione dehydrogenase / alcohol dehydrogenase: Exig_2206; acetaldehyde dehydrogenase / alcohol dehydrogenase: Exig_1232.
* trans-3-Chloroallyl aldehyde => trans-3-Chloroacrylic acid. trans-3-Chloroallyl aldehyde + H2O <=> trans-3-Chloroacrylic acid + 2 H+ (R05237, EC 1.2.1.3). Catalysed by aldehyde dehydrogenase (NAD+): Exig_0395, Exig_0530, Exig_0591.
* cis-3-Chloro-2-propene-1-ol => cis-3-Chloroallyl aldehyde. cis-3-Chloro-2-propene-1-ol + NAD+ <=> cis-3-Chloroallyl aldehyde + NADH + H+ (R05234, EC 1.1.1.1). Catalysed by S-(hydroxymethyl)glutathione dehydrogenase / alcohol dehydrogenase: Exig_2206; acetaldehyde dehydrogenase / alcohol dehydrogenase: Exig_1232.
* cis-3-Chloroallyl aldehyde => cis-3-Chloroacrylic acid. cis-3-Chloroallyl aldehyde + H2O <=> cis-3-Chloroacrylic acid + 2 H+ (R05238, EC 1.2.1.3). Catalysed by aldehyde dehydrogenase (NAD+): Exig_0395, Exig_0530, Exig_0591.
